Organism: Amborella trichopoda
Source: MapMan bin assignment (PLAZA 5.0)

RAB-GTPase activities (28):
ATR0751G263, ATR0789G160, ATR0782G210, ATR0584G154, ATR0602G174, ATR0712G097, ATR0980G003, ATR0315G022, ATR0012G002, ATR0807G013, ATR0057G065, ATR0222G002, ATR0043G052, ATR0314G002, ATR0222G001, ATR0199G017, ATR0737G031, ATR1120G188, ATR1132G030, ATR0684G134, ATR0618G213, ATR0210G031, ATR1136G061, ATR0665G221, ATR0564G085,
ATR0733G219, ATR1136G017, ATR0605G242

Golgin-mediated (8):
ATR0705G155, ATR1093G009, ATR0068G094, ATR0315G089, ATR1102G018, ATR0021G039, ATR1102G065, ATR0661G538

RAB-GTPase activation (13):
ATR0594G169, ATR0602G196, ATR0609G056, ATR0620G147, ATR0624G040, ATR0626G188, ATR0691G275, ATR0697G130, ATR0724G026, ATR0736G219, ATR0743G201, ATR0743G212, ATR1120G041

RAB-GTPase guanyl-nucleotide exchange (1):
ATR0605G273

RAB-GTPase membrane association (11):
ATR0716G070, ATR0559G099, ATR0743G080, ATR0605G212, ATR0665G200, ATR0767G054, ATR0723G050, ATR0767G146, ATR0751G202, ATR0150G019, ATR0594G189

RAB5-RAB7-dependent pathway (12):
ATR0021G018, ATR0033G036, ATR0171G023, ATR0199G036, ATR0320G018, ATR0495G010, ATR0618G213, ATR0807G013, ATR0980G003, ATR1089G070, ATR1089G130, ATR1132G030

TRAPP-II complex-specific components (7):
ATR0064G128, ATR0315G041, ATR0564G248, ATR0629G049, ATR0680G340, ATR0693G140, ATR0693G350

TRAPP-III-complex-specific components (3):
ATR0605G043, ATR0772G191, ATR0789G153

GARP/EARP complexes (5):
ATR1132G011, ATR0580G447, ATR1158G033, ATR1098G037, ATR0796G177

HOPS/CORVET complexes (8):
ATR0304G014, ATR0580G402, ATR0626G192, ATR0737G173, ATR0743G092, ATR0743G236, ATR0772G123, ATR1132G004

MapMan bin: Vesicle trafficking > post-Golgi trafficking > vesicle tethering
Identifier: 22.3.4
Parent bin: Vesicle trafficking > post-Golgi trafficking
Child terms with annotated genes: Vesicle trafficking > post-Golgi trafficking > vesicle tethering > RAB-GTPase activities (28); Vesicle trafficking > post-Golgi trafficking > vesicle tethering > Golgin-mediated tethering (8); Vesicle trafficking > post-Golgi trafficking > vesicle tethering > RAB-GTPase activation (13); Vesicle trafficking > post-Golgi trafficking > vesicle tethering > RAB-GTPase guanyl-nucleotide exchange (1); Vesicle trafficking > post-Golgi trafficking > vesicle tethering > RAB-GTPase membrane association (11); Vesicle trafficking > post-Golgi trafficking > vesicle tethering > RAB5-RAB7-dependent pathway (12); Vesicle trafficking > post-Golgi trafficking > vesicle tethering > TRAPP-II complex-specific components (7); Vesicle trafficking > post-Golgi trafficking > vesicle tethering > TRAPP-III-complex-specific components (3); Vesicle trafficking > post-Golgi trafficking > vesicle tethering > GARP/EARP complexes (5); Vesicle trafficking > post-Golgi trafficking > vesicle tethering > HOPS/CORVET tethering complexes (8)
